AMP biosynthesis via de novo pathway in Achromobacter pulmonis

Class: Purine metabolism. Proteins placed by automatic annotation (unreviewed entries).

Sub-pathway: AMP from IMP
Step 1 of 2: adenylosuccinate synthase (EC 6.3.4.4). Genes: purA (C1I89_05515, A0A2N8KQU8), purA (LMG26788_04623, A0A6S7EEC4)
  IMP + L-aspartate + GTP = N(6)-(1,2-dicarboxyethyl)-AMP + GDP + phosphate + 2 H(+) [RHEA:15753]
Step 2 of 2: adenylosuccinate lyase (EC 4.3.2.2). Genes: C1I89_22660 (A0A2N8KDV3), purB (LMG26788_02392, A0A6S7CUW4)
  (2S)-2-[5-amino-1-(5-phospho-beta-D-ribosyl)imidazole-4-carboxamido]succinate = 5-amino-1-(5-phospho-beta-D-ribosyl)imidazole-4-carboxamide + fumarate [RHEA:23920]
  N(6)-(1,2-dicarboxyethyl)-AMP = fumarate + AMP [RHEA:16853]
